L484_009546 targets
Morus notabilis, PlantRegMap

Method: promoter motif matches that lie in conserved elements or pass the FunTFBS conservation filter

Targets with a functional binding site (FunTFBS) (22):
L484_011578, L484_011198, L484_026327, L484_024450, L484_008338, L484_003667, L484_018808, L484_007664, L484_013359, hypothetical, L484_013836, L484_011926, L484_018780, L484_015821, L484_014214, L484_019004, L484_019217, L484_004086, L484_006628, L484_025502, L484_024701, L484_013403

Targets with a motif in a conserved element (177):
Cytochrome, L484_000999, L484_001244, L484_001782, L484_001845, L484_001857, L484_001873, L484_001993, L484_002209, L484_002464, L484_002647, L484_002768, L484_002769, L484_002842, L484_002884, L484_003004, L484_003233, L484_003234, L484_003351, L484_003448, L484_003579, L484_003600, L484_003755, L484_003777, L484_003779,
L484_003820, L484_003848, L484_003946, L484_003984, L484_004478, L484_004977, L484_005026, L484_005031, L484_005350, L484_005648, L484_005883, L484_005947, L484_005974, L484_006190, L484_006244, L484_006527, L484_006528, L484_006831, L484_007038, L484_007138, L484_007435, L484_007436, L484_007459, L484_007538, L484_007551,
L484_008022, L484_008049, L484_008162, L484_008682, L484_008910, L484_009068, L484_009070, L484_009244, L484_009430, L484_009431, L484_009651, L484_009686, L484_009843, L484_009854, L484_009882, L484_009887, L484_009926, L484_009952, L484_009954, L484_009978, L484_010276, L484_010408, L484_010625, L484_010731, L484_011213,
L484_011325, L484_011326, L484_011391, L484_012155, L484_012533, L484_012593, L484_012607, L484_012662, L484_012721, L484_012731, L484_012871, L484_013143, L484_013650, L484_013697, L484_013761, L484_013848, L484_013909, L484_013910, L484_014134, L484_014155, L484_014472, L484_014579, L484_014800, L484_014911, L484_015334,
L484_015600, L484_015662, L484_016051, L484_016060, L484_016846, L484_016936, L484_016974, L484_017250, L484_017377, L484_017635, L484_017890, L484_017960, L484_018013, L484_018088, L484_018092, L484_018413, L484_018417, L484_018515, L484_018920, L484_019195, L484_019448, L484_019453, L484_019486, L484_019556, L484_019607,
L484_019696, L484_019956, L484_020019, L484_020156, L484_020213, L484_020551, L484_020563, L484_020994, L484_020995, L484_021017, L484_021328, L484_021331, L484_021880, L484_022118, L484_022119, L484_022445, L484_022699, L484_023127, L484_023195, L484_023438, L484_023550, L484_023551, L484_023642, L484_023934, L484_024647,
L484_024845, L484_024878, L484_024941, L484_025119, L484_025148, L484_025370, L484_025591, L484_025671, L484_025715, L484_025749, L484_025751, L484_025958, L484_026150, L484_026191, L484_026379, L484_026386, L484_026500, L484_026714, L484_026878, L484_026915, L484_027264, L484_027420, L484_027642, L484_027712, L484_027747,
L484_027880, L484_028046
